# Aminoacyl-tRNA biosynthesis - Kingella oralis
KEGG pathway koa00970
Organism: Kingella oralis (Prokaryotes > Bacteria > Betaproteobacteria > Kingella)
Projected from a reference pathway through KEGG orthologs, so not all of it need apply to this organism.
Only part of this genome's gene assignments is listed here.
Class: Genetic Information Processing > Translation

Reactions
L-Tyrosine => L-Tyrosyl-tRNA(Tyr). ATP + L-Tyrosine + tRNA(Tyr) <=> AMP + Diphosphate + L-Tyrosyl-tRNA(Tyr) (R02918, EC 6.1.1.1). Catalysed by tyrosyl-tRNA synthetase: tyrS (H3L93_04280).
L-Alanine => L-Alanyl-tRNA. ATP + L-Alanine + tRNA(Ala) <=> AMP + Diphosphate + L-Alanyl-tRNA (R03038, EC 6.1.1.7). Catalysed by alanyl-tRNA synthetase: alaS (H3L93_01150).
L-Arginine => L-Arginyl-tRNA(Arg). ATP + L-Arginine + tRNA(Arg) <=> AMP + Diphosphate + L-Arginyl-tRNA(Arg) (R03646, EC 6.1.1.19). Catalysed by arginyl-tRNA synthetase: argS (H3L93_04115).
L-Asparaginyl-tRNA(Asn) => L-Aspartyl-tRNA(Asn). L-Asparaginyl-tRNA(Asn) + L-Glutamate + Orthophosphate + ADP <=> L-Aspartyl-tRNA(Asn) + L-Glutamine + ATP + H2O (R04212, EC 6.3.5.6). Catalysed by aspartyl-tRNA(Asn)/glutamyl-tRNA(Gln) amidotransferase subunit A: gatA (H3L93_03865); aspartyl-tRNA(Asn)/glutamyl-tRNA(Gln) amidotransferase subunit B: gatB (H3L93_03710); aspartyl-tRNA(Asn)/glutamyl-tRNA(Gln) amidotransferase subunit C: gatC (H3L93_03870).
L-Glutamine => Glutaminyl-tRNA. ATP + L-Glutamine + tRNA(Gln) <=> AMP + Diphosphate + Glutaminyl-tRNA (R03652, EC 6.1.1.18). Catalysed by glutaminyl-tRNA synthetase: H3L93_02075.
Glutaminyl-tRNA => L-Glutamyl-tRNA(Gln). Glutaminyl-tRNA + L-Glutamate + Orthophosphate + ADP <=> L-Glutamyl-tRNA(Gln) + L-Glutamine + ATP + H2O (R03905, EC 6.3.5.7). Catalysed by aspartyl-tRNA(Asn)/glutamyl-tRNA(Gln) amidotransferase subunit A: gatA; aspartyl-tRNA(Asn)/glutamyl-tRNA(Gln) amidotransferase subunit B: gatB; aspartyl-tRNA(Asn)/glutamyl-tRNA(Gln) amidotransferase subunit C: gatC.
Glycine => Glycyl-tRNA(Gly). ATP + Glycine + tRNA(Gly) <=> AMP + Diphosphate + Glycyl-tRNA(Gly) (R03654, EC 6.1.1.14). Catalysed by glycyl-tRNA synthetase alpha chain: glyQ (H3L93_03040).
L-Histidine => L-Histidyl-tRNA(His). ATP + L-Histidine + tRNA(His) <=> AMP + Diphosphate + L-Histidyl-tRNA(His) (R03655, EC 6.1.1.21). Catalysed by histidyl-tRNA synthetase: hisS (H3L93_04015).
L-Isoleucine => L-Isoleucyl-tRNA(Ile). ATP + L-Isoleucine + tRNA(Ile) <=> AMP + Diphosphate + L-Isoleucyl-tRNA(Ile) (R03656, EC 6.1.1.5). Catalysed by isoleucyl-tRNA synthetase: ileS (H3L93_12195).
L-Lysine => L-Lysyl-tRNA. ATP + L-Lysine + tRNA(Lys) <=> AMP + Diphosphate + L-Lysyl-tRNA (R03658, EC 6.1.1.6). Catalysed by lysyl-tRNA synthetase, class II: lysS (H3L93_11315).
L-Methionine => L-Methionyl-tRNA. ATP + L-Methionine + tRNA(Met) <=> AMP + Diphosphate + L-Methionyl-tRNA (R03659, EC 6.1.1.10). Catalysed by methionyl-tRNA synthetase: metG (H3L93_08405).
L-Phenylalanine => L-Phenylalanyl-tRNA(Phe). ATP + L-Phenylalanine + tRNA(Phe) <=> AMP + Diphosphate + L-Phenylalanyl-tRNA(Phe) (R03660, EC 6.1.1.20). Catalysed by phenylalanyl-tRNA synthetase alpha chain: pheS (H3L93_09830); phenylalanyl-tRNA synthetase beta chain: H3L93_00655.
L-Serine => L-Seryl-tRNA(Ser). ATP + L-Serine + tRNA(Ser) <=> AMP + Diphosphate + L-Seryl-tRNA(Ser) (R03662, EC 6.1.1.11). Catalysed by seryl-tRNA synthetase: serS (H3L93_00720).
L-Threonine => L-Threonyl-tRNA(Thr). ATP + L-Threonine + tRNA(Thr) <=> AMP + Diphosphate + L-Threonyl-tRNA(Thr) (R03663, EC 6.1.1.3). Catalysed by threonyl-tRNA synthetase: thrS (H3L93_07180).
L-Tryptophan => L-Tryptophanyl-tRNA(Trp). ATP + L-Tryptophan + tRNA(Trp) <=> AMP + Diphosphate + L-Tryptophanyl-tRNA(Trp) (R03664, EC 6.1.1.2). Catalysed by tryptophanyl-tRNA synthetase: trpS (H3L93_07330).
L-Aspartate => L-Aspartyl-tRNA(Asp). tRNA(Asp) + L-Aspartate + ATP <=> L-Aspartyl-tRNA(Asp) + Diphosphate + AMP (R05577, EC 6.1.1.12). Catalysed by aspartyl-tRNA synthetase: aspS (H3L93_02475).
L-Serine => L-Seryl-tRNA(Sec). ATP + L-Serine + tRNA(Sec) <=> AMP + Diphosphate + L-Seryl-tRNA(Sec) (R08218, EC 6.1.1.11). Catalysed by seryl-tRNA synthetase: serS.

Other genes on the map
H3L93_00050: tRNA-Trp [K14235]
